D-serine degradation

Organism: Zea mays Tzi8
Source: MaizeGDB_E2P2_Tzi8 E2P2 pathway table (computationally predicted pathway/genome database)

Reaction steps:
1. D-serine => 2-aminoprop-2-enoate + H2O (RXN-15581)
   no enzyme is linked to this step in the database
2. 2-aminoprop-2-enoate => 2-iminopropanoate (RXN-15124; spontaneous)
3. 2-iminopropanoate + H2O => pyruvate + ammonium (EC 3.5.99.10; RXN-15127; spontaneous)
   enzyme: 2-iminobutanoate/2-iminopropanoate deaminase, encoded by Zm00042ab338030

Genes (1): Zm00042ab338030

Identifier: PWY0-1535
Pathway class: D-Amino Acid Degradation
Part of: D-serine metabolism
Linked pathways: D-serine -> serine racemization
Evidence in the reference record: experimental
